L-lysine degradation via saccharopine pathway in Thalassarche chlororhynchos

Class: Amino-acid degradation. Proteins placed by automatic annotation (unreviewed entries).

Other members. Genes: Dlst (THACHL_R09194, A0A7L3JC51)
